Organism: Marchantia polymorpha
Source: MapMan bin assignment (PLAZA 5.0)

Monomeric carboxylase (1):
Mapoly0002s0049

Polymeric carboxylase complex (6):
Mapoly0008s0204, Mapoly0086s0045, Mapoly0082s0078, Mapoly0060s0013, Mapoly0083s0025, Mapoly0008s0014

MapMan bin: Lipid metabolism > fatty acid biosynthesis > acetyl-CoA carboxylation
Identifier: 5.1.3
Parent bin: Lipid metabolism > fatty acid biosynthesis
Child terms with annotated genes: Lipid metabolism > fatty acid biosynthesis > acetyl-CoA carboxylation > monomeric acetyl-CoA carboxylase (1); Lipid metabolism > fatty acid biosynthesis > acetyl-CoA carboxylation > polymeric acetyl-CoA carboxylase complex (6)
